Organism: Aspergillus fumigatus Af293. Proteins placed by automatic annotation (unreviewed entries).

Member: glycogen(starch) synthase (EC 2.4.1.11). Genes: AFUA_5G02480 (Q4WEC1)
  [(1->4)-alpha-D-glucosyl](n) + UDP-alpha-D-glucose = [(1->4)-alpha-D-glucosyl](n+1) + UDP + H(+) [RHEA:18549]
Other members. Genes: AFUA_5G01830 (Q4WE56), AFUA_5G10540 (Q4WV24)

Pathway: glycogen biosynthesis (glycan biosynthesis) in Aspergillus fumigatus Af293.
